One subsystem of EMBL GEMs Gordonia shandongensis DSM 45094, a genome-scale metabolic model of Gordonia shandongensis DSM 45094: 10 reactions.
The model file names no subsystems; reactions are grouped by the subsystem or pathway that their identifiers have in BiGG, VMH, KEGG or MetaCyc, so a group may be only a fragment of its pathway.

- 3-Oxoadipate [extracellular space] ⇌ 3-Oxoadipate [periplasm]. 3OXOADPt LPAREN ex RPAREN, no gene assigned.
- Benzyl alcohol [periplasm] ⇌ Benzyl alcohol [extracellular space]. Benzyl alcohol transport via diffusion (extraorganism to periplasm), no gene assigned.
- Dodecanoate (n-C12:0) [extracellular space] → Dodecanoate (n-C12:0) [periplasm]. Fatty acid (dodecanoate) transport via facilitated irreversible diffusion (extracellular to periplasm), no gene assigned.
- Hexadecenoate (n-C16:1) [extracellular space] → Hexadecenoate (n-C16:1) [periplasm]. Hexadecenoate transport via facilitated irreversible diffusion (extracellular to periplasm), no gene assigned.
- 4-Hydroxyphenylacetate [extracellular space] ⇌ 4-Hydroxyphenylacetate [periplasm]. 4-hydroxyphenylacetate transport via diffusion (extracellular to periplasm), no gene assigned.
- Protoheme [periplasm] → Protoheme [extracellular space]. Protoheme transport irreversible out via diffusion (periplasm to extracellular), no gene assigned.
- H+ [periplasm] + Salmochelin-S4-Fe-III [extracellular space] → H+ [cytosol] + Salmochelin-S4-Fe-III [periplasm]. Salmochelin S4 Fe III transport via ton system extracellular, no gene assigned.
- Tetradecanoate (n-C14:0) [extracellular space] → Tetradecanoate (n-C14:0) [periplasm]. Tetradecanoate transport via facilitated irreversible diffusion (extracellular to periplasm), no gene assigned.
- Tetradecenoate (n-C14:1) [extracellular space] → Tetradecenoate (n-C14:1) [periplasm]. Tetradecenoate transport via facilitated irreversible diffusion (extracellular to periplasm), no gene assigned.
- Vanillate [extracellular space] ⇌ Vanillate [periplasm]. Vanillate transport via diffusion  extracellular to periplasm, no gene assigned.

Subsystem: Transport, Outer Membrane